Pathway: C5-Branched dibasic acid metabolism - Bacillus thuringiensis serovar konkukian 97-27
KEGG pathway btk00660
Organism: Bacillus thuringiensis serovar konkukian 97-27 (Prokaryotes > Bacteria > Bacilli > Bacillus)
Genes are placed on KEGG's reference pathway by orthology. The organism may not use every step.
Class: Metabolism > Carbohydrate metabolism

Isoleucine biosynthesis, pyruvate => 2-oxobutanoate (module M00535, partly present):
1. Pyruvate => (R)-2-Methylmalate. Reaction R07399. No gene is listed for this step.
2. (R)-2-Methylmalate <=> 2-Methylmaleate. (R)-2-Methylmalate <=> 2-Methylmaleate + H2O (R03896, EC 4.2.1.35). Catalysed by 3-isopropylmalate/(R)-2-methylmalate dehydratase large subunit: leuC (BT9727_1286); 3-isopropylmalate/(R)-2-methylmalate dehydratase small subunit: leuD (BT9727_1287).
3. 2-Methylmaleate <=> D-erythro-3-Methylmalate. 2-Methylmaleate + H2O <=> D-erythro-3-Methylmalate (R03898, EC 4.2.1.35). Catalysed by 3-isopropylmalate/(R)-2-methylmalate dehydratase large subunit: leuC; 3-isopropylmalate/(R)-2-methylmalate dehydratase small subunit: leuD.
4. D-erythro-3-Methylmalate <=> 2-Oxobutanoate. 2-Oxobutanoate + CO2 + NADH + H+ <=> D-erythro-3-Methylmalate + NAD+ (R00994, EC 1.1.1.85). Catalysed by 3-isopropylmalate dehydrogenase: leuB (BT9727_1285).

Further reactions:
- Pyruvate => (S)-2-Acetolactate. (S)-2-Acetolactate + CO2 <=> 2 Pyruvate (R00226, EC 2.2.1.6). Catalysed by acetolactate synthase I/II/III large subunit: alsS (BT9727_0771), alsS (BT9727_1281), ilvB (BT9727_1691); acetolactate synthase I/III small subunit: ilvH (BT9727_1282), BT9727_1692.
- (S)-2-Acetolactate => (R)-Acetoin. (S)-2-Acetolactate <=> (R)-Acetoin + CO2 (R02948, EC 4.1.1.5). Catalysed by acetolactate decarboxylase: alsD (BT9727_0772).
- Itaconate <=> Itaconyl-CoA. ATP + Itaconate + CoA <=> ADP + Orthophosphate + Itaconyl-CoA (R02404, EC 6.2.1.5). Catalysed by succinyl-CoA synthetase alpha subunit: sucD (BT9727_3576); succinyl-CoA synthetase beta subunit: sucC (BT9727_3577).

Compounds on the reference map, across all species:
Pyruvate; Acetyl-CoA; L-Glutamate; 2-Oxoglutarate; Acetate; Glyoxylate; Propanoyl-CoA; 2-Oxobutanoate; cis-Aconitate; Itaconate; Itaconyl-CoA; 4-Methylene-L-glutamate; (R)-Acetoin; (3S)-Citramalyl-CoA; 4-Methylene-L-glutamine; Mesaconate; 2-Methylmaleate; trans-Aconitate; (R)-2-Methylmalate; (S)-2-Methylmalate; 2-Hydroxyglutarate; Propanoyl phosphate; L-threo-3-Methylaspartate; (S)-2-Acetolactate; L-erythro-3-Methylmalyl-CoA; 2-Methylfumaryl-CoA; L-threo-3-Methylmalate; Methyloxaloacetate; D-threo-3-Methylmalate; D-erythro-3-Methylmalate; Parapyruvate; 4-Hydroxy-4-methylglutamate; 4-Methylene-2-oxoglutarate; 4-Methyl-L-glutamate; 2-Hydroxyparaconate

Related pathways:
- Glycolysis / Gluconeogenesis; Citrate cycle (TCA cycle); Alanine, aspartate and glutamate metabolism; Valine, leucine and isoleucine biosynthesis; Pyruvate metabolism; Propanoate metabolism; Nicotinate and nicotinamide metabolism
